Gluconeogenesis in Paraburkholderia steynii

Class: Carbohydrate biosynthesis. Proteins placed by automatic annotation (unreviewed entries).

Member: phosphoenolpyruvate carboxykinase (GTP) (EC 4.1.1.32). Genes: pckG (SAMN04487926_10739, A0A7Z7B6A4)
  oxaloacetate + GTP = phosphoenolpyruvate + GDP + CO2 [RHEA:10388]
Member: pyruvate, water dikinase (EC 2.7.9.2). Genes: BZM27_29880 (A0A4R0XID3), SAMN04487926_101137 (A0A7Z7AZP0)
  pyruvate + ATP + H2O = phosphoenolpyruvate + AMP + phosphate + 2 H(+) [RHEA:11364]
Member: glucose-6-phosphate isomerase (EC 5.3.1.9). Genes: pgi (BZM27_30545, A0A4R0XFF2), pgi (SAMN04487926_11541, A0A7Z7B9Q4)
  alpha-D-glucose 6-phosphate = beta-D-fructose 6-phosphate [RHEA:11816]
Member: triose-phosphate isomerase (EC 5.3.1.1). Genes: tpiA (BZM27_25865, A0A4R0XHH0), tpiA (SAMN04487926_14320, A0A7Z7BIL5)
  D-glyceraldehyde 3-phosphate = dihydroxyacetone phosphate [RHEA:18585]
